Organism: Tarenaya hassleriana
Source: MapMan bin assignment (PLAZA 5.0)

Genes assigned to this bin (1):
- THA.LOC104814219

MapMan bin: Protein biosynthesis > organelle machinery > plastidial ribosome > small ribosomal subunit proteome > component psRPS5
Identifier: 17.7.2.2.5
Parent bin: Protein biosynthesis > organelle machinery > plastidial ribosome > small ribosomal subunit proteome
